Organism: Chenopodium quinoa
Source: MapMan bin assignment (PLAZA 5.0)

Arginase (2):
LOC110713884 LOC110721449

Urease (2):
LOC110712609, LOC110710592

Urease accessory protein activities (7):
- AUR62040161
- LOC110736355 (urease accessory protein F-like)
- AUR62030221
- AUR62040160
- AUR62037908
- LOC110689811 (urease accessory protein G-like)
- AUR62030223

MapMan bin: Amino acid metabolism > degradation > arginine
Identifier: 4.2.1
Parent bin: Amino acid metabolism > degradation
Child terms with annotated genes: Amino acid metabolism > degradation > arginine > arginase (2); Amino acid metabolism > degradation > arginine > urease (2); Amino acid metabolism > degradation > arginine > urease accessory protein activities (7)
